Anaplerotic Reactions in Anaeromyxobacter dehalogenans 2CP 1
Subsystem of EMBL GEMs Anaeromyxobacter dehalogenans 2CP 1, a genome-scale metabolic model of Anaeromyxobacter dehalogenans 2CP 1. It holds 6 reactions and 8 genes.
The model file names no subsystems; reactions are grouped by the subsystem or pathway that their identifiers have in BiGG, VMH, KEGG or MetaCyc, so a group may be only a fragment of its pathway.

- Isocitrate -> Glyoxylate + Succinate in the cytosol. Isocitrate lyase (EC 4.1.3.1), encoded by WP_015934351.1.
- Acetyl-CoA + Glyoxylate + H2O -> Coenzyme A + H+ + L-Malate in the cytosol. Malate synthase (EC 2.3.3.9), encoded by WP_015934351.1 or WP_015935092.1.
- L-Malate + Nicotinamide adenine dinucleotide phosphate -> CO2 + Nicotinamide adenine dinucleotide phosphate - reduced + Pyruvate in the cytosol. Malic enzyme (NADP) (EC 1.1.1.40), encoded by WP_015935115.1.
- H2O + Diphosphate -> H+ + 2 Phosphate in the cytosol. Inorganic diphosphatase (EC 3.6.1.1), encoded by WP_012632084.1 or WP_012632174.1 or WP_012632511.1 or WP_015935273.1.
- H2O + Inorganic triphosphate -> H+ + Phosphate + Diphosphate in the cytosol. Inorganic triphosphatase (EC 3.6.1.25), encoded by WP_012632084.1 or WP_012632174.1.
- ATP + Oxaloacetate -> ADP + CO2 + Phosphoenolpyruvate in the cytosol. Phosphoenolpyruvate carboxykinase (EC 4.1.1.49), encoded by WP_015934890.1.